# Fatty acid biosynthesis - Bicyclus anynana (squinting bush brown)
KEGG pathway bany00061
Organism: Bicyclus anynana (squinting bush brown) (Eukaryotes > Animals > Insects > Lepidoptera)
Projected from a reference pathway through KEGG orthologs, so not all of it need apply to this organism.
Class: Metabolism > Lipid metabolism

Fatty acid biosynthesis, elongation (module M00083, complete in this genome):
Step 1: Acetyl-[acyl-carrier protein] + Malonyl-[acyl-carrier protein] => Acetoacetyl-[acp]. Acetyl-[acyl-carrier protein] + Malonyl-[acyl-carrier protein] <=> Acetoacetyl-[acp] + CO2 + Acyl-carrier protein (R04355, EC 2.3.1.179, 2.3.1.85). Catalysed by fatty acid synthase, animal type: FASN1 (112043408), FASN3 (112046001), 112047759, 112048406, 112048408, 112048427, 112055695, 112055697; 3-oxoacyl-[acyl-carrier-protein] synthase II: 112052152.
Step 2: Acetoacetyl-[acp] <=> (3R)-3-Hydroxybutanoyl-[acyl-carrier protein]. (3R)-3-Hydroxybutanoyl-[acyl-carrier protein] + NADP+ <=> Acetoacetyl-[acp] + NADPH + H+ (R04533, EC 2.3.1.85). Catalysed by fatty acid synthase, animal type: FASN1, FASN3, 112047759, 112048406, 112048408, 112048427, 112055695, 112055697.
Step 3: (3R)-3-Hydroxybutanoyl-[acyl-carrier protein] <=> But-2-enoyl-[acyl-carrier protein]. (3R)-3-Hydroxybutanoyl-[acyl-carrier protein] <=> But-2-enoyl-[acyl-carrier protein] + H2O (R04428, EC 2.3.1.85). Catalysed by fatty acid synthase, animal type: FASN1, FASN3, 112047759, 112048406, 112048408, 112048427, 112055695, 112055697.
Step 4: But-2-enoyl-[acyl-carrier protein] <=> Butyryl-[acp]. Butyryl-[acp] + NADP+ <=> But-2-enoyl-[acyl-carrier protein] + NADPH + H+ (R04430, EC 2.3.1.85, 1.3.1.-). Catalysed by fatty acid synthase, animal type: FASN1, FASN3, 112047759, 112048406, 112048408, 112048427, 112055695, 112055697; mitochondrial enoyl-[acyl-carrier protein] reductase / trans-2-enoyl-CoA reductase: 112053435.
Step 5: Butyryl-[acp] + Malonyl-[acyl-carrier protein] => 3-Oxohexanoyl-[acp]. Butyryl-[acp] + Malonyl-[acyl-carrier protein] <=> 3-Oxohexanoyl-[acp] + CO2 + Acyl-carrier protein (R04952, EC 2.3.1.179, 2.3.1.85). Catalysed by fatty acid synthase, animal type: FASN1, FASN3, 112047759, 112048406, 112048408, 112048427, 112055695, 112055697; 3-oxoacyl-[acyl-carrier-protein] synthase II: 112052152.
Step 6: 3-Oxohexanoyl-[acp] <=> (3R)-3-Hydroxyhexanoyl-[acyl-carrier protein]. (3R)-3-Hydroxyhexanoyl-[acyl-carrier protein] + NADP+ <=> 3-Oxohexanoyl-[acp] + NADPH + H+ (R04953, EC 2.3.1.85). Catalysed by fatty acid synthase, animal type: FASN1, FASN3, 112047759, 112048406, 112048408, 112048427, 112055695, 112055697.
Step 7: (3R)-3-Hydroxyhexanoyl-[acyl-carrier protein] <=> trans-Hex-2-enoyl-[acp]. (3R)-3-Hydroxyhexanoyl-[acyl-carrier protein] <=> trans-Hex-2-enoyl-[acp] + H2O (R04954, EC 2.3.1.85). Catalysed by fatty acid synthase, animal type: FASN1, FASN3, 112047759, 112048406, 112048408, 112048427, 112055695, 112055697.
Step 8: trans-Hex-2-enoyl-[acp] <=> Hexanoyl-[acp]. Hexanoyl-[acp] + NADP+ <=> trans-Hex-2-enoyl-[acp] + NADPH + H+ (R04956, EC 2.3.1.85, 1.3.1.-). Catalysed by fatty acid synthase, animal type: FASN1, FASN3, 112047759, 112048406, 112048408, 112048427, 112055695, 112055697; mitochondrial enoyl-[acyl-carrier protein] reductase / trans-2-enoyl-CoA reductase: 112053435.
Step 9: Hexanoyl-[acp] + Malonyl-[acyl-carrier protein] => 3-Oxooctanoyl-[acp]. Hexanoyl-[acp] + Malonyl-[acyl-carrier protein] <=> 3-Oxooctanoyl-[acp] + CO2 + Acyl-carrier protein (R04957, EC 2.3.1.179, 2.3.1.85). Catalysed by fatty acid synthase, animal type: FASN1, FASN3, 112047759, 112048406, 112048408, 112048427, 112055695, 112055697; 3-oxoacyl-[acyl-carrier-protein] synthase II: 112052152.
Step 10: 3-Oxooctanoyl-[acp] <=> (3R)-3-Hydroxyoctanoyl-[acyl-carrier protein]. (3R)-3-Hydroxyoctanoyl-[acyl-carrier protein] + NADP+ <=> 3-Oxooctanoyl-[acp] + NADPH + H+ (R04536, EC 2.3.1.85). Catalysed by fatty acid synthase, animal type: FASN1, FASN3, 112047759, 112048406, 112048408, 112048427, 112055695, 112055697.
Step 11: (3R)-3-Hydroxyoctanoyl-[acyl-carrier protein] <=> trans-Oct-2-enoyl-[acp]. (3R)-3-Hydroxyoctanoyl-[acyl-carrier protein] <=> trans-Oct-2-enoyl-[acp] + H2O (R04537, EC 2.3.1.85). Catalysed by fatty acid synthase, animal type: FASN1, FASN3, 112047759, 112048406, 112048408, 112048427, 112055695, 112055697.
Step 12: trans-Oct-2-enoyl-[acp] <=> Octanoyl-[acp]. Octanoyl-[acp] + NADP+ <=> trans-Oct-2-enoyl-[acp] + NADPH + H+ (R04959, EC 2.3.1.85, 1.3.1.-). Catalysed by fatty acid synthase, animal type: FASN1, FASN3, 112047759, 112048406, 112048408, 112048427, 112055695, 112055697; mitochondrial enoyl-[acyl-carrier protein] reductase / trans-2-enoyl-CoA reductase: 112053435.
Step 13: Octanoyl-[acp] + Malonyl-[acyl-carrier protein] => 3-Oxodecanoyl-[acp]. Octanoyl-[acp] + Malonyl-[acyl-carrier protein] <=> 3-Oxodecanoyl-[acp] + CO2 + Acyl-carrier protein (R04960, EC 2.3.1.179, 2.3.1.85). Catalysed by fatty acid synthase, animal type: FASN1, FASN3, 112047759, 112048406, 112048408, 112048427, 112055695, 112055697; 3-oxoacyl-[acyl-carrier-protein] synthase II: 112052152.
Step 14: 3-Oxodecanoyl-[acp] <=> (3R)-3-Hydroxydecanoyl-[acyl-carrier protein]. (3R)-3-Hydroxydecanoyl-[acyl-carrier protein] + NADP+ <=> 3-Oxodecanoyl-[acp] + NADPH (R04534, EC 2.3.1.85). Catalysed by fatty acid synthase, animal type: FASN1, FASN3, 112047759, 112048406, 112048408, 112048427, 112055695, 112055697.
Step 15: (3R)-3-Hydroxydecanoyl-[acyl-carrier protein] <=> trans-Dec-2-enoyl-[acp]. (3R)-3-Hydroxydecanoyl-[acyl-carrier protein] <=> trans-Dec-2-enoyl-[acp] + H2O (R04535, EC 2.3.1.85). Catalysed by fatty acid synthase, animal type: FASN1, FASN3, 112047759, 112048406, 112048408, 112048427, 112055695, 112055697.
Step 16: trans-Dec-2-enoyl-[acp] <=> Decanoyl-[acp]. Decanoyl-[acp] + NADP+ <=> trans-Dec-2-enoyl-[acp] + NADPH + H+ (R04962, EC 2.3.1.85, 1.3.1.-). Catalysed by fatty acid synthase, animal type: FASN1, FASN3, 112047759, 112048406, 112048408, 112048427, 112055695, 112055697; mitochondrial enoyl-[acyl-carrier protein] reductase / trans-2-enoyl-CoA reductase: 112053435.
Step 17: Decanoyl-[acp] + Malonyl-[acyl-carrier protein] => 3-Oxododecanoyl-[acp]. Decanoyl-[acp] + Malonyl-[acyl-carrier protein] <=> 3-Oxododecanoyl-[acp] + CO2 + Acyl-carrier protein (R04963, EC 2.3.1.179, 2.3.1.85). Catalysed by fatty acid synthase, animal type: FASN1, FASN3, 112047759, 112048406, 112048408, 112048427, 112055695, 112055697; 3-oxoacyl-[acyl-carrier-protein] synthase II: 112052152.
Step 18: 3-Oxododecanoyl-[acp] <=> (3R)-3-Hydroxydodecanoyl-[acyl-carrier protein]. (3R)-3-Hydroxydodecanoyl-[acyl-carrier protein] + NADP+ <=> 3-Oxododecanoyl-[acp] + NADPH + H+ (R04964, EC 2.3.1.85). Catalysed by fatty acid synthase, animal type: FASN1, FASN3, 112047759, 112048406, 112048408, 112048427, 112055695, 112055697.
Step 19: (3R)-3-Hydroxydodecanoyl-[acyl-carrier protein] <=> trans-Dodec-2-enoyl-[acp]. (3R)-3-Hydroxydodecanoyl-[acyl-carrier protein] <=> trans-Dodec-2-enoyl-[acp] + H2O (R04965, EC 2.3.1.85). Catalysed by fatty acid synthase, animal type: FASN1, FASN3, 112047759, 112048406, 112048408, 112048427, 112055695, 112055697.
Step 20: trans-Dodec-2-enoyl-[acp] <=> Dodecanoyl-[acyl-carrier protein]. Dodecanoyl-[acyl-carrier protein] + NADP+ <=> trans-Dodec-2-enoyl-[acp] + NADPH + H+ (R04725, EC 2.3.1.85, 1.3.1.-). Catalysed by fatty acid synthase, animal type: FASN1, FASN3, 112047759, 112048406, 112048408, 112048427, 112055695, 112055697; mitochondrial enoyl-[acyl-carrier protein] reductase / trans-2-enoyl-CoA reductase: 112053435.
Step 21: Dodecanoyl-[acyl-carrier protein] + Malonyl-[acyl-carrier protein] => 3-Oxotetradecanoyl-[acp]. Dodecanoyl-[acyl-carrier protein] + Malonyl-[acyl-carrier protein] <=> 3-Oxotetradecanoyl-[acp] + CO2 + Acyl-carrier protein (R04726, EC 2.3.1.179, 2.3.1.85). Catalysed by fatty acid synthase, animal type: FASN1, FASN3, 112047759, 112048406, 112048408, 112048427, 112055695, 112055697; 3-oxoacyl-[acyl-carrier-protein] synthase II: 112052152.
Step 22: 3-Oxotetradecanoyl-[acp] <=> (3R)-3-Hydroxytetradecanoyl-[acyl-carrier protein]. (3R)-3-Hydroxytetradecanoyl-[acyl-carrier protein] + NADP+ <=> 3-Oxotetradecanoyl-[acp] + NADPH + H+ (R04566, EC 2.3.1.85). Catalysed by fatty acid synthase, animal type: FASN1, FASN3, 112047759, 112048406, 112048408, 112048427, 112055695, 112055697.
Step 23: (3R)-3-Hydroxytetradecanoyl-[acyl-carrier protein] <=> trans-Tetradec-2-enoyl-[acp]. (3R)-3-Hydroxytetradecanoyl-[acyl-carrier protein] <=> trans-Tetradec-2-enoyl-[acp] + H2O (R04568, EC 2.3.1.85). Catalysed by fatty acid synthase, animal type: FASN1, FASN3, 112047759, 112048406, 112048408, 112048427, 112055695, 112055697.
Step 24: trans-Tetradec-2-enoyl-[acp] <=> Tetradecanoyl-[acp]. Tetradecanoyl-[acp] + NADP+ <=> trans-Tetradec-2-enoyl-[acp] + NADPH + H+ (R04967, EC 2.3.1.85, 1.3.1.-). Catalysed by fatty acid synthase, animal type: FASN1, FASN3, 112047759, 112048406, 112048408, 112048427, 112055695, 112055697; mitochondrial enoyl-[acyl-carrier protein] reductase / trans-2-enoyl-CoA reductase: 112053435.
Step 25: Tetradecanoyl-[acp] + Malonyl-[acyl-carrier protein] => 3-Oxohexadecanoyl-[acp]. Tetradecanoyl-[acp] + Malonyl-[acyl-carrier protein] <=> 3-Oxohexadecanoyl-[acp] + CO2 + Acyl-carrier protein (R04968, EC 2.3.1.179, 2.3.1.85). Catalysed by fatty acid synthase, animal type: FASN1, FASN3, 112047759, 112048406, 112048408, 112048427, 112055695, 112055697; 3-oxoacyl-[acyl-carrier-protein] synthase II: 112052152.
Step 26: 3-Oxohexadecanoyl-[acp] <=> (3R)-3-Hydroxypalmitoyl-[acyl-carrier protein]. (3R)-3-Hydroxypalmitoyl-[acyl-carrier protein] + NADP+ <=> 3-Oxohexadecanoyl-[acp] + NADPH + H+ (R04543, EC 2.3.1.85). Catalysed by fatty acid synthase, animal type: FASN1, FASN3, 112047759, 112048406, 112048408, 112048427, 112055695, 112055697.
Step 27: (3R)-3-Hydroxypalmitoyl-[acyl-carrier protein] <=> trans-Hexadec-2-enoyl-[acp]. (3R)-3-Hydroxypalmitoyl-[acyl-carrier protein] <=> trans-Hexadec-2-enoyl-[acp] + H2O (R04544, EC 2.3.1.85). Catalysed by fatty acid synthase, animal type: FASN1, FASN3, 112047759, 112048406, 112048408, 112048427, 112055695, 112055697.
Step 28: trans-Hexadec-2-enoyl-[acp] <=> Hexadecanoyl-[acp]. Hexadecanoyl-[acp] + NADP+ <=> trans-Hexadec-2-enoyl-[acp] + NADPH + H+ (R04970, EC 2.3.1.85, 1.3.1.-). Catalysed by fatty acid synthase, animal type: FASN1, FASN3, 112047759, 112048406, 112048408, 112048427, 112055695, 112055697; mitochondrial enoyl-[acyl-carrier protein] reductase / trans-2-enoyl-CoA reductase: 112053435.

Fatty acid biosynthesis, initiation (module M00082, complete in this genome):
Step 1: Acetyl-CoA <=> Malonyl-CoA. ATP + Acetyl-CoA + HCO3- <=> ADP + Orthophosphate + Malonyl-CoA (R00742, EC 6.4.1.2). Catalysed by acetyl-CoA carboxylase / biotin carboxylase 1: ACC (112050375).
Step 2: Malonyl-CoA => Malonyl-[acyl-carrier protein]. Malonyl-CoA + Acyl-carrier protein <=> CoA + Malonyl-[acyl-carrier protein] (R01626, EC 2.3.1.39, 2.3.1.85). Catalysed by [acyl-carrier-protein] S-malonyltransferase: beg (112050747); fatty acid synthase, animal type: FASN1, FASN3, 112047759, 112048406, 112048408, 112048427, 112055695, 112055697.
Step 3: From the substrate of step 1: Acetyl-CoA => Acetyl-[acyl-carrier protein]. Acetyl-CoA + Acyl-carrier protein <=> CoA + Acetyl-[acyl-carrier protein] (R01624, EC 2.3.1.85). Catalysed by fatty acid synthase, animal type: FASN1, FASN3, 112047759, 112048406, 112048408, 112048427, 112055695, 112055697.
Step 4: Acetyl-[acyl-carrier protein] + Malonyl-[acyl-carrier protein] => Acetoacetyl-[acp]. Reaction R04355 (FASN1, FASN3, 112047759, 112048406, 112048408, 112048427, 112055695, 112055697, 112052152), as in step 1 of module M00083.

Further reactions:
- Hexadecanoic acid => Palmitoyl-CoA. ATP + Hexadecanoic acid + CoA <=> AMP + Palmitoyl-CoA + Diphosphate (R01280, EC 6.2.1.3). Catalysed by long-chain-fatty-acid---CoA ligase: 112046528, Acsl (112050886); long-chain-fatty-acid---CoA ligase: bgm (112049616).
- Acyl-[acyl-carrier protein] + Malonyl-[acyl-carrier protein] => 3-Oxoacyl-[acyl-carrier protein]. Acyl-[acyl-carrier protein] + Malonyl-[acyl-carrier protein] <=> 3-Oxoacyl-[acyl-carrier protein] + CO2 + Acyl-carrier protein (R02768, EC 2.3.1.179). Catalysed by 3-oxoacyl-[acyl-carrier-protein] synthase II: 112052152.
- trans-2,3-Dehydroacyl-[acyl-carrier protein] <=> Acyl-[acyl-carrier protein]. Acyl-[acyl-carrier protein] + NADP+ <=> trans-2,3-Dehydroacyl-[acyl-carrier protein] + NADPH + H+ (R01404, EC 1.3.1.-). Catalysed by fatty acid synthase, animal type: FASN1, FASN3, 112047759, 112048406, 112048408, 112048427, 112055695, 112055697; mitochondrial enoyl-[acyl-carrier protein] reductase / trans-2-enoyl-CoA reductase: 112053435.
- Hexadecanoyl-[acp] + Malonyl-[acyl-carrier protein] => 3-Oxostearoyl-[acp]. Hexadecanoyl-[acp] + Malonyl-[acyl-carrier protein] <=> 3-Oxostearoyl-[acp] + Acyl-carrier protein + CO2 (R07762, EC 2.3.1.179). Catalysed by 3-oxoacyl-[acyl-carrier-protein] synthase II: 112052152.
- Tetradecanoyl-[acp] => Tetradecanoic acid. Tetradecanoyl-[acp] + H2O <=> Acyl-carrier protein + Tetradecanoic acid (R08159, EC 3.1.2.14). Catalysed by fatty acid synthase, animal type: FASN1, FASN3, 112047759, 112048406, 112048408, 112048427, 112055695, 112055697.
- Hexadecanoyl-[acp] => Hexadecanoic acid. Hexadecanoyl-[acp] + H2O <=> Acyl-carrier protein + Hexadecanoic acid (R01706, EC 2.3.1.85). Catalysed by fatty acid synthase, animal type: FASN1, FASN3, 112047759, 112048406, 112048408, 112048427, 112055695, 112055697.
- Malonyl-CoA + Acetyl-CoA => Long-chain fatty acid. Acetyl-CoA + n Malonyl-CoA + 2n NADPH + 2n H+ <=> Long-chain fatty acid + n CO2 + 2n NADP+ + (n+1) CoA + n H2O (R05188, EC 2.3.1.85). Catalysed by fatty acid synthase, animal type: FASN1, FASN3, 112047759, 112048406, 112048408, 112048427, 112055695, 112055697.
- Long-chain fatty acid => Long-chain acyl-CoA. ATP + Long-chain fatty acid + CoA <=> AMP + Diphosphate + Long-chain acyl-CoA (R00390, EC 6.2.1.3). Catalysed by long-chain-fatty-acid---CoA ligase: 112046528, Acsl; long-chain-fatty-acid---CoA ligase: bgm.
- Malonate => Malonyl-CoA. ATP + Malonate + CoA <=> AMP + Diphosphate + Malonyl-CoA (R12300, EC 6.2.1.76, 6.2.1.-). Catalysed by malonyl-CoA/methylmalonyl-CoA synthetase: Acsf3 (112055475).

Other genes on the map:
- ND-ACP (112057907): acyl carrier protein, mitochondrial isoform X1 [K03955]
- 112051479: estradiol 17-beta-dehydrogenase 8 [K13370; EC 1.1.1.62, 1.1.1.239]

Modules complete in this genome:
- beta-Oxidation, acyl-CoA synthesis (M00086)
- Fatty acid biosynthesis, initiation (M00082)
- Fatty acid biosynthesis, elongation (M00083)
